Target: PCDHB18P
Organism: Homo sapiens
Evidence: text mining, prediction, high-throughput screens or automatic expansion of pathway diagrams; not curated as such by hand
Identifier: Q96TA0
Protein name: Putative protocadherin beta-18

Text-mined or predicted regulation:
Transcription factors without a cited paper, each regulates transcription of PCDHB18P: HES1 [ReMap, DoRothEA confidence D]

Intercellular roles and location: adhesion, cell adhesion, plasma membrane, plasma membrane transmembrane, transmembrane, transmembrane predicted